A KEGG organism pathway
Organism: Pseudarthrobacter quantipunctorum (Prokaryotes > Bacteria > Actinomycetota > Pseudarthrobacter)
The steps and any description are KEGG's general ones. This genome's genes are matched to them by orthology.
Only part of this genome's gene assignments is listed here.

Reactions
- Propenoyl-CoA <=> 3-Hydroxypropionyl-CoA. 3-Hydroxypropionyl-CoA <=> Propenoyl-CoA + H2O (R03045, EC 4.2.1.17). Catalysed by enoyl-CoA hydratase: WHH00_16050.
- 3-Oxopropanoate => Acetyl-CoA. 3-Oxopropanoate + CoA + NAD+ <=> Acetyl-CoA + CO2 + NADH + H+ (R00705, EC 1.2.1.18, 1.2.1.27). Catalysed by malonate-semialdehyde dehydrogenase (acetylating) / methylmalonate-semialdehyde dehydrogenase: WHH00_14620.
- 3-Oxopropanoate => Acetyl-CoA. 3-Oxopropanoate + CoA + NADP+ <=> Acetyl-CoA + CO2 + NADPH + H+ (R00706, EC 1.2.1.18). Catalysed by malonate-semialdehyde dehydrogenase (acetylating) / methylmalonate-semialdehyde dehydrogenase: WHH00_14620.
- beta-Alanine <=> 3-Oxopropanoate. beta-Alanine + 2-Oxoglutarate <=> 3-Oxopropanoate + L-Glutamate (R00908, EC 2.6.1.19). Catalysed by 4-aminobutyrate aminotransferase / (S)-3-amino-2-methylpropionate transaminase / 5-aminovalerate transaminase: gabT (WHH00_04280).
- beta-Alanine => Pantothenate. ATP + (R)-Pantoate + beta-Alanine <=> AMP + Diphosphate + Pantothenate (R02473, EC 6.3.2.1). Catalysed by pantoate--beta-alanine ligase: panC (WHH00_17325).
- L-Aspartate => beta-Alanine. L-Aspartate <=> beta-Alanine + CO2 (R00489, EC 4.1.1.11). Catalysed by aspartate 1-decarboxylase: panD (WHH00_00170).

This pathway is beta-Alanine metabolism - Pseudarthrobacter quantipunctorum.
KEGG pathway pqa00410
Class: Metabolism > Metabolism of other amino acids
